A KEGG organism pathway
Organism: Acetobacter vaccinii (Prokaryotes > Bacteria > Alphaproteobacteria > Acetobacter)
The steps and any description are KEGG's general ones. This genome's genes are matched to them by orthology.
Only part of this genome's gene assignments is listed here.

Reaction sequence 1 (genes listed for only part of it):
(1) L-Aspartate => 4-Phospho-L-aspartate. ATP + L-Aspartate <=> ADP + 4-Phospho-L-aspartate (R00480, EC 2.7.2.4). Catalysed by aspartate kinase: FLP30_12215.
(2) 4-Phospho-L-aspartate => L-Aspartate 4-semialdehyde. Reaction R02291.
(3) L-Aspartate 4-semialdehyde => (2S,4S)-4-Hydroxy-2,3,4,5-tetrahydrodipicolinate. Reaction R10147.
(4) (2S,4S)-4-Hydroxy-2,3,4,5-tetrahydrodipicolinate => 2,3,4,5-Tetrahydrodipicolinate. Reaction R04198 or R04199.
(5) 2,3,4,5-Tetrahydrodipicolinate => N-Succinyl-2-L-amino-6-oxoheptanedioate. Succinyl-CoA + 2,3,4,5-Tetrahydrodipicolinate + H2O <=> CoA + N-Succinyl-2-L-amino-6-oxoheptanedioate (R04365, EC 2.3.1.117). Catalysed by 2,3,4,5-tetrahydropyridine-2,6-dicarboxylate N-succinyltransferase: dapD (FLP30_01765).
(6) N-Succinyl-2-L-amino-6-oxoheptanedioate <=> N-Succinyl-LL-2,6-diaminoheptanedioate. N-Succinyl-LL-2,6-diaminoheptanedioate + 2-Oxoglutarate <=> N-Succinyl-2-L-amino-6-oxoheptanedioate + L-Glutamate (R04475, EC 2.6.1.17). Catalysed by N-succinyldiaminopimelate aminotransferase: FLP30_01955.
(7) N-Succinyl-LL-2,6-diaminoheptanedioate => LL-2,6-Diaminoheptanedioate. N-Succinyl-LL-2,6-diaminoheptanedioate + H2O <=> Succinate + LL-2,6-Diaminoheptanedioate (R02734, EC 3.5.1.18). Catalysed by succinyl-diaminopimelate desuccinylase: dapE (FLP30_01760).
(8) LL-2,6-Diaminoheptanedioate <=> meso-2,6-Diaminoheptanedioate. Reaction R02735.
(9) meso-2,6-Diaminoheptanedioate => L-Lysine. meso-2,6-Diaminoheptanedioate <=> L-Lysine + CO2 (R00451, EC 4.1.1.20). Catalysed by diaminopimelate decarboxylase: lysA (FLP30_01050).

Further reactions:
- UDP-N-acetylmuramoyl-L-alanyl-gamma-D-glutamyl-meso-2,6-diaminopimelate => UDP-N-acetylmuramoyl-L-alanyl-D-glutamyl-6-carboxy-L-lysyl-D-alanyl-D-alanine. ATP + UDP-N-acetylmuramoyl-L-alanyl-gamma-D-glutamyl-meso-2,6-diaminopimelate + D-Alanyl-D-alanine <=> ADP + Orthophosphate + UDP-N-acetylmuramoyl-L-alanyl-D-glutamyl-6-carboxy-L-lysyl-D-alanyl-D-alanine (R04617, EC 6.3.2.10). Catalysed by UDP-N-acetylmuramoyl-tripeptide--D-alanyl-D-alanine ligase: murF (FLP30_08425).
- L-Homoserine <=> L-Aspartate 4-semialdehyde. L-Homoserine + NAD+ <=> L-Aspartate 4-semialdehyde + NADH + H+ (R01773, EC 1.1.1.3). Catalysed by homoserine dehydrogenase: FLP30_06060.
- L-Homoserine <=> L-Aspartate 4-semialdehyde. L-Homoserine + NADP+ <=> L-Aspartate 4-semialdehyde + NADPH + H+ (R01775, EC 1.1.1.3). Catalysed by homoserine dehydrogenase: FLP30_06060.

This pathway is Lysine biosynthesis - Acetobacter vaccinii.
KEGG pathway acek00300
Class: Metabolism > Amino acid metabolism

Modules complete in this genome:
- Lysine biosynthesis, succinyl-DAP pathway, aspartate => lysine (M00016)
